IMP biosynthesis via salvage pathway in Manganibacter manganicus

Class: Purine metabolism. Proteins placed by automatic annotation (unreviewed entries).

Sub-pathway: IMP from hypoxanthine
Step 1 of 1: hypoxanthine phosphoribosyltransferase (EC 2.4.2.8). Genes: BFN67_15525 (A0A1V8RT51)
  GMP + diphosphate = guanine + 5-phospho-alpha-D-ribose 1-diphosphate [RHEA:25424]
  IMP + diphosphate = hypoxanthine + 5-phospho-alpha-D-ribose 1-diphosphate [RHEA:17973]
